7-cyano-7-deazaguanine biosynthesis in Pseudomonas sihuiensis

Class: Purine metabolism. Proteins placed by automatic annotation (unreviewed entries).

Member: 6-carboxytetrahydropterin synthase (EC 4.1.2.50). Genes: SAMN05216363_1596 (A0A1H2LHV1)
  7,8-dihydroneopterin 3'-triphosphate + H2O = 6-carboxy-5,6,7,8-tetrahydropterin + triphosphate + acetaldehyde + 2 H(+) [RHEA:27966]
Member: 7-carboxy-7-deazaguanine synthase (EC 4.3.99.3). Genes: queE (SAMN05216363_0127, A0A1H2L4U5)
  6-carboxy-5,6,7,8-tetrahydropterin + H(+) = 7-carboxy-7-carbaguanine + NH4(+) [RHEA:27974]
Member: 7-cyano-7-deazaguanine synthase (EC 6.3.4.20). Genes: queC (SAMN05216363_0128, A0A1H2L526)
  7-carboxy-7-carbaguanine + NH4(+) + 2 ATP = 7-cyano-7-carbaguanine + 2 AMP + 2 diphosphate + 2 H(+) [RHEA:27982]
